Glycerophospholipid metabolism in Calidifontibacillus erzurumensis

Class: Membrane lipid metabolism. Proteins placed by automatic annotation (unreviewed entries).

Member: glycerol-3-phosphate dehydrogenase [NAD(P)(+)] (EC 1.1.1.94); glycerol-3-phosphate dehydrogenase (NAD(+)) (EC 1.1.1.8). Genes: gpsA (HR057_11130, A0A8J8GER1)
  sn-glycerol 3-phosphate + NAD(+) = dihydroxyacetone phosphate + NADH + H(+) [RHEA:11092]
  sn-glycerol 3-phosphate + NADP(+) = dihydroxyacetone phosphate + NADPH + H(+) [RHEA:11096]
Member: heptaprenylglyceryl phosphate synthase (EC 2.5.1.n9). Genes: pcrB (HR057_14795, A0A8J8GGK0)
  sn-glycerol 1-phosphate + all-trans-heptaprenyl diphosphate = 3-heptaprenyl-sn-glycero-1-phosphate + diphosphate [RHEA:33495]
